Entner-Doudoroff pathway in Caballeronia insecticola

Class: Carbohydrate metabolism. Proteins placed by automatic annotation (unreviewed entries).

Member: phosphogluconate dehydratase (EC 4.2.1.12). Genes: edd (BRPE64_ACDS23150, R4WIF8)
  6-phospho-D-gluconate = 2-dehydro-3-deoxy-6-phospho-D-gluconate + H2O [RHEA:17277]
